# Lipid metabolism > glycerolipid biosynthesis > triacylglycerol > acyl-CoA:diacylglycerol acyltransferase activities

Organism: Lonicera japonica
Source: MapMan bin assignment (PLAZA 5.0)

Lipid metabolism > glycerolipid biosynthesis > triacylglycerol > acyl-CoA:diacylglycerol acyltransferase activities > acyl-CoA:diacylglycerol acyltransferase (DGAT1) (2):
Lj4C291G3, Lj7C679G4

Lipid metabolism > glycerolipid biosynthesis > triacylglycerol > acyl-CoA:diacylglycerol acyltransferase activities > acyl-CoA:diacylglycerol acyltransferase (DGAT2) (2):
Lj4A244G2, Lj4C245T10

Identifier: 5.2.3.1
Parent bin: Lipid metabolism > glycerolipid biosynthesis > triacylglycerol
Child terms with annotated genes: Lipid metabolism > glycerolipid biosynthesis > triacylglycerol > acyl-CoA:diacylglycerol acyltransferase activities > acyl-CoA:diacylglycerol acyltransferase (DGAT1) (2); Lipid metabolism > glycerolipid biosynthesis > triacylglycerol > acyl-CoA:diacylglycerol acyltransferase activities > acyl-CoA:diacylglycerol acyltransferase (DGAT2) (2)
